MapMan bin: Protein biosynthesis > translation initiation > mRNA loading > eIF-iso4F unwinding complex > component eIF-iso4G
Species: Spirodela polyrhiza
Database: MapMan bin assignment (PLAZA 5.0)
Identifier: 17.4.2.4.2
Parent bin: Protein biosynthesis > translation initiation > mRNA loading > eIF-iso4F unwinding complex

Genes assigned to this bin (1):
- Spipo5G0011000
